Organism: Eucalyptus grandis
Source: MapMan bin assignment (PLAZA 5.0)

Genes assigned to this bin (2):
- LOC104433200 (mediator-associated protein 2)
- LOC104444407 (mediator-associated protein 2)

MapMan bin: RNA biosynthesis > RNA polymerase I-dependent transcription > TFIf basal transcription factor heterodimer > small subunit
Identifier: 15.2.5.1
Parent bin: RNA biosynthesis > RNA polymerase I-dependent transcription > TFIf basal transcription factor heterodimer
